# Protein biosynthesis > translation elongation > eEF2 mRNA-translocation factor activity > regulatory eEF2 diphthamide-modification > diphthamide biosynthesis protein (DPH2)

Organism: Oryza sativa ssp. indica
Source: MapMan bin assignment (PLAZA 5.0)

Genes assigned to this bin (1):
- OsR498G1119765500.01

Identifier: 17.5.2.2.2
Parent bin: Protein biosynthesis > translation elongation > eEF2 mRNA-translocation factor activity > regulatory eEF2 diphthamide-modification
